Prephenate biosynthesis in Pelagicoccus albus

Class: Metabolic intermediate biosynthesis. Proteins placed by automatic annotation (unreviewed entries).

Sub-pathway: prephenate from chorismate
Step 1 of 1: chorismate mutase (EC 5.4.99.5); prephenate dehydratase (EC 4.2.1.51). Genes: pheA (H5P27_02495, A0A7X1B5F9)
  chorismate = prephenate [RHEA:13897]
  prephenate + H(+) = 3-phenylpyruvate + CO2 + H2O [RHEA:21648]
